Organism: Rattus norvegicus (translated from human by orthology)
Evidence: text mining, prediction, high-throughput screens or automatic expansion of pathway diagrams; not curated as such by hand

Text-mined or predicted regulation:
Transcription factors without a cited paper, each regulates transcription of [this gene product]: A0A8I5ZMQ8, E2f4, Foxa1, Gata2, Gata3, Hnf4a, Spi1, Tfap2c, Zfp263 [PAZAR, DoRothEA confidence D]; Egr1 [HOCOMOCO, PAZAR, DoRothEA confidence C]; Fos [JASPAR, PAZAR, DoRothEA confidence C]; Foxj2, Gtf2b [ReMap, DoRothEA confidence D]

Target: Itgav
Identifier: F1LZX9